Pathway: Starch and sucrose metabolism - Agathobacter rectalis ATCC 33656
KEGG pathway ere00500
Organism: Agathobacter rectalis ATCC 33656 (Prokaryotes > Bacteria > Clostridia > Agathobacter)
Genes are placed on KEGG's reference pathway by orthology. The organism may not use every step.
Class: Metabolism > Carbohydrate metabolism

## Glycogen biosynthesis, glucose-1P => glycogen/starch (module M00854, complete in this genome)
(1) D-Glucose 1-phosphate => UDP-glucose. Reaction R00289. No gene is listed for this step.
(2) UDP-glucose => Amylose. Reaction R00292. No gene is listed for this step.
(3) From the substrate of step 1: D-Glucose 1-phosphate => ADP-glucose. ATP + D-Glucose 1-phosphate <=> Diphosphate + ADP-glucose (R00948, EC 2.7.7.27). Catalysed by glucose-1-phosphate adenylyltransferase: EUBREC_0451, EUBREC_0452, EUBREC_2215, EUBREC_2216.
(4) ADP-glucose => Amylose. ADP-glucose + Amylose <=> ADP + Amylose (R02421, EC 2.4.1.21). Catalysed by starch synthase: EUBREC_1960, EUBREC_2169.
(5) Amylose <=> Starch (R02110, EC 2.4.1.18). Catalysed by 1,4-alpha-glucan branching enzyme: EUBREC_0027.

## Glycogen degradation, glycogen => glucose-6P (module M00855, complete in this genome)
(1) Starch => D-Glucose 1-phosphate. Starch + Orthophosphate <=> Amylose + D-Glucose 1-phosphate (R02111, EC 2.4.1.1). Catalysed by glycogen phosphorylase: EUBREC_2426, EUBREC_1054; 4-alpha-glucanotransferase: EUBREC_1840, EUBREC_0541; pullulanase: EUBREC_1843.
(2) D-Glucose 1-phosphate <=> D-Glucose 6-phosphate (R08639, EC 5.4.2.2). Catalysed by phosphoglucomutase: EUBREC_2615.

## Further reactions
Starch => Maltodextrin. Starch + n H2O <=> (n+1) Maltodextrin (R11261, EC 3.2.1.68). Catalysed by isoamylase: EUBREC_2964, EUBREC_1819.
D-Glucose => D-Glucose 6-phosphate. ATP + D-Glucose <=> ADP + D-Glucose 6-phosphate (R00299, EC 2.7.1.2). Catalysed by glucokinase: EUBREC_2932.
D-Glucose 6-phosphate <=> D-Fructose 6-phosphate (R00771, EC 5.3.1.9). Catalysed by glucose-6-phosphate isomerase: EUBREC_0228.
Cellobiose => D-Glucose. Cellobiose + H2O <=> 2 D-Glucose (R00306, EC 3.2.1.21). Catalysed by beta-glucosidase: EUBREC_1044, EUBREC_2820, EUBREC_2879.
Cellobiose => D-Glucose 1-phosphate + D-Glucose. Cellobiose + Orthophosphate <=> D-Glucose 1-phosphate + D-Glucose (R00952, EC 2.4.1.20). Catalysed by cellobiose phosphorylase: EUBREC_1072, EUBREC_2816.
Cellobiose => 6-Phospho-beta-D-glucosyl-(1,4)-D-glucose. Protein N(pi)-phospho-L-histidine + Cellobiose <=> Protein histidine + 6-Phospho-beta-D-glucosyl-(1,4)-D-glucose (R11172, EC 2.7.1.205). Catalysed by cellobiose PTS system EIIA component: EUBREC_3688; cellobiose PTS system EIIB component: EUBREC_3690; cellobiose PTS system EIIC component: EUBREC_3689.
6-Phospho-beta-D-glucosyl-(1,4)-D-glucose => D-Glucose 6-phosphate + D-Glucose. 6-Phospho-beta-D-glucosyl-(1,4)-D-glucose + H2O <=> D-Glucose + D-Glucose 6-phosphate (R00839, EC 3.2.1.86). Catalysed by 6-phospho-beta-glucosidase: EUBREC_3687.
Cellulose => Cellodextrin. Cellulose + H2O <=> Cellulose + Cellodextrin (R11307, EC 3.2.1.4). Catalysed by endoglucanase: EUBREC_0616.
Cellodextrin => Cellobiose + D-Glucose. Cellodextrin + (n-2) H2O <=> (n-2) D-Glucose + Cellobiose (R02887, EC 3.2.1.21). Catalysed by beta-glucosidase: EUBREC_1044, EUBREC_2820, EUBREC_2879.
Cellodextrin <=> Cellobiose (R11308, EC 3.2.1.4). Catalysed by endoglucanase: EUBREC_0616.
Starch <=> Dextrin + Maltose (R02112, EC 3.2.1.1, 3.2.1.133). Catalysed by alpha-amylase: EUBREC_0546, EUBREC_1081; cyclomaltodextrinase / maltogenic alpha-amylase / neopullulanase: EUBREC_1186, EUBREC_3295, EUBREC_1014.
Maltose => D-Glucose. Maltose + H2O <=> 2 D-Glucose (R00028, EC 3.2.1.20). Catalysed by alpha-glucosidase: EUBREC_0500, EUBREC_3678.
Maltose => D-Glucose + Amylose. Amylose + n D-Glucose <=> n Maltose (R05196, EC 2.4.1.25). Catalysed by 4-alpha-glucanotransferase: EUBREC_1840, EUBREC_0541.
Dextrin => D-Glucose. Dextrin + H2O <=> D-Glucose + Dextrin (R01791, EC 3.2.1.10). Catalysed by oligo-1,6-glucosidase: EUBREC_0891.
Cyclomaltodextrin => Maltodextrin. Cyclomaltodextrin + H2O <=> Maltodextrin (R03122, EC 3.2.1.54). Catalysed by cyclomaltodextrinase / maltogenic alpha-amylase / neopullulanase: EUBREC_1186, EUBREC_3295, EUBREC_1014.
Maltodextrin => Maltose. Maltodextrin + H2O <=> Maltose (R11262, EC 3.2.1.1, 3.2.1.133). Catalysed by alpha-amylase: EUBREC_0546, EUBREC_1081; cyclomaltodextrinase / maltogenic alpha-amylase / neopullulanase: EUBREC_1186, EUBREC_3295, EUBREC_1014.
Sucrose => D-Glucose + D-Fructose. Sucrose + H2O <=> D-Fructose + D-Glucose (R00801, EC 3.2.1.10, 3.2.1.20, 3.2.1.26). Catalysed by oligo-1,6-glucosidase: EUBREC_0891; alpha-glucosidase: EUBREC_0500, EUBREC_3678; beta-fructofuranosidase: EUBREC_0257, EUBREC_0282.
D-Fructose => D-Fructose 6-phosphate. ATP + D-Fructose <=> ADP + D-Fructose 6-phosphate (R00760, EC 2.7.1.4). Catalysed by fructokinase: EUBREC_0258, EUBREC_1413.
Sucrose <=> D-Fructose + D-Glucose 1-phosphate. Sucrose + Orthophosphate <=> D-Fructose + D-Glucose 1-phosphate (R00803, EC 2.4.1.7). Catalysed by sucrose phosphorylase: EUBREC_0490.
Sucrose 6-phosphate => D-Fructose + D-Glucose 6-phosphate. Sucrose 6-phosphate + H2O <=> D-Fructose + D-Glucose 6-phosphate (R03921, EC 3.2.1.26). Catalysed by beta-fructofuranosidase: EUBREC_0257, EUBREC_0282.
Isomaltose => D-Glucose. Isomaltose + H2O <=> alpha-D-Glucose + D-Glucose (R01718, EC 3.2.1.10). Catalysed by oligo-1,6-glucosidase: EUBREC_0891.
beta-D-Glucoside => D-Glucose. beta-D-Glucoside + H2O <=> D-Glucose + ROH (R03527, EC 3.2.1.21). Catalysed by beta-glucosidase: EUBREC_1044, EUBREC_2820, EUBREC_2879.

## Modules complete in this genome
Glycogen degradation, glycogen => glucose-6P (M00855)
Glycogen biosynthesis, glucose-1P => glycogen/starch (M00854)
